A KEGG organism pathway
Organism: Methanoregula boonei (Prokaryotes > Archaea > Methanobacteriota > Methanoregula)
Genes are placed on KEGG's reference pathway by orthology. The organism may not use every step.

Reaction sequence 1
1) D-Ribulose 5-phosphate + Formaldehyde <=> D-arabino-Hex-3-ulose 6-phosphate (R05338, EC 4.1.2.43). Catalysed by bifunctional enzyme Fae/Hps: Mboo_0772; 3-hexulose-6-phosphate synthase / 6-phospho-3-hexuloisomerase: Mboo_0707.
2) D-arabino-Hex-3-ulose 6-phosphate <=> D-Fructose 6-phosphate (R05339, EC 5.3.1.27). Catalysed by 6-phospho-3-hexuloisomerase: Mboo_1199; 3-hexulose-6-phosphate synthase / 6-phospho-3-hexuloisomerase: Mboo_0707.
3) D-Fructose 6-phosphate => D-Fructose 1,6-bisphosphate. ATP + D-Fructose 6-phosphate <=> ADP + D-Fructose 1,6-bisphosphate (R00756, EC 2.7.1.11). Catalysed by ATP-dependent phosphofructokinase / diphosphate-dependent phosphofructokinase: Mboo_1941.
4) D-Fructose 1,6-bisphosphate <=> D-Glyceraldehyde 3-phosphate. D-Fructose 1,6-bisphosphate <=> Glycerone phosphate + D-Glyceraldehyde 3-phosphate (R01068, EC 4.1.2.13). Catalysed by fructose 1,6-bisphosphate aldolase/phosphatase: Mboo_1612; fructose-bisphosphate aldolase, class II: Mboo_1611; fructose-bisphosphate aldolase / 2-amino-3,7-dideoxy-D-threo-hept-6-ulosonate synthase: Mboo_1558, Mboo_1557.

Further reactions
  D-Ribulose 5-phosphate <=> D-Ribose 5-phosphate. D-Ribose 5-phosphate <=> D-Ribulose 5-phosphate (R01056, EC 5.3.1.6). Catalysed by ribose 5-phosphate isomerase A: Mboo_0918.
  D-Fructose 6-phosphate <=> alpha-D-Glucose 6-phosphate. alpha-D-Glucose 6-phosphate <=> D-Fructose 6-phosphate (R13199, EC 5.3.1.9). Catalysed by glucose-6-phosphate isomerase, archaeal: Mboo_2325.
  alpha-D-Glucose 6-phosphate <=> beta-D-Glucose 6-phosphate (R02739, EC 5.3.1.9). Catalysed by glucose-6-phosphate isomerase, archaeal: Mboo_2325.
  D-Ribose 5-phosphate <=> 5-Phospho-alpha-D-ribose 1-diphosphate. ATP + D-Ribose 5-phosphate <=> AMP + 5-Phospho-alpha-D-ribose 1-diphosphate (R01049, EC 2.7.6.1). Catalysed by ribose-phosphate pyrophosphokinase: Mboo_2392.
  D-Fructose 6-phosphate <=> D-Fructose 1,6-bisphosphate. Diphosphate + D-Fructose 6-phosphate <=> Orthophosphate + D-Fructose 1,6-bisphosphate (R00764, EC 2.7.1.90). Catalysed by ATP-dependent phosphofructokinase / diphosphate-dependent phosphofructokinase: Mboo_1941.
  D-Fructose 1,6-bisphosphate => D-Fructose 6-phosphate. D-Fructose 1,6-bisphosphate + H2O <=> D-Fructose 6-phosphate + Orthophosphate (R00762, EC 3.1.3.11). Catalysed by fructose 1,6-bisphosphate aldolase/phosphatase: Mboo_1612; fructose-1,6-bisphosphatase I: Mboo_1610.
  D-Fructose 6-phosphate => D-Fructose 1,6-bisphosphate. ADP + D-Fructose 6-phosphate <=> AMP + D-Fructose 1,6-bisphosphate (R05805, EC 2.7.1.146). Catalysed by ADP-dependent phosphofructokinase/glucokinase: Mboo_1525.
  alpha-D-Glucose 6-phosphate <=> beta-D-Fructose 6-phosphate (R02740, EC 5.3.1.9). Catalysed by glucose-6-phosphate isomerase, archaeal: Mboo_2325.
  alpha-D-Ribose 1-phosphate <=> D-Ribose 5-phosphate (R01057, EC 5.4.2.2). Catalysed by phosphomannomutase / phosphoglucomutase: Mboo_0714.
  D-Ribose 1,5-bisphosphate <=> D-Ribulose 1,5-bisphosphate (R10555, EC 5.3.1.29). Catalysed by ribose 1,5-bisphosphate isomerase: Mboo_2432.

Compounds on the reference map, across all species
Pyruvate; D-Glucose; D-Fructose 6-phosphate; D-Ribose 5-phosphate; D-Glyceraldehyde 3-phosphate; 5-Phospho-alpha-D-ribose 1-diphosphate; D-Ribose; 3-Phospho-D-glycerate; D-Glucono-1,5-lactone; D-Ribulose 5-phosphate; 2-Dehydro-3-deoxy-D-gluconate; beta-D-Glucose; D-Xylulose 5-phosphate; D-Gluconic acid; D-Glycerate; D-Erythrose 4-phosphate; 6-Phospho-D-gluconate; D-Fructose 1,6-bisphosphate; D-Glyceraldehyde; alpha-D-Ribose 1-phosphate; 2-Phospho-D-glycerate; alpha-D-Glucose 6-phosphate; 2-Deoxy-D-ribose 1-phosphate; 2-Deoxy-D-ribose 5-phosphate; D-Ribose 1,5-bisphosphate; beta-D-Glucose 6-phosphate; D-Ribulose 1,5-bisphosphate; 6-Phospho-2-dehydro-D-gluconate; D-Glucono-1,5-lactone 6-phosphate; Deoxyribose; Sedoheptulose; 2-Amino-2-deoxy-D-gluconate; 2-Dehydro-3-deoxy-6-phospho-D-gluconate; Sedoheptulose 7-phosphate; D-arabino-Hex-3-ulose 6-phosphate; 2-Keto-D-gluconic acid; D-Glucosaminate-6-phosphate

The pathway described above: Pentose phosphate pathway - Methanoregula boonei
KEGG pathway mbn00030
Class: Metabolism > Carbohydrate metabolism

The pentose phosphate pathway is a process of glucose turnover that produces NADPH as reducing equivalents and pentoses as essential parts of nucleotides. There are two different phases in the pathway. One is irreversible oxidative phase in which glucose-6P is converted to ribulose-5P by oxidative decarboxylation, and NADPH is generated. The other is reversible non-oxidative phase in which phosphorylated sugars are interconverted to generate xylulose-5P, ribulose-5P, and ribose-5P. Phosphoribosyl pyrophosphate (PRPP) formed from ribose-5P is an activated compound used in the biosynthesis of histidine and purine/pyrimidine nucleotides. This pathway map also shows the Entner-Doudoroff pathway where 6-P-gluconate is dehydrated and then cleaved into pyruvate and glyceraldehyde-3P.

Modules complete in this genome
  Formaldehyde assimilation, ribulose monophosphate pathway (M00345)
  PRPP biosynthesis, ribose-5P => PRPP (M00005)
  Pentose phosphate pathway, archaea, fructose-6P => ribose-5P (M00580)
  Pentose bisphosphate pathway (nucleoside degradation), archaea, nucleoside/NMP => 3-PGA/glycerone phosphate (M00968)

Related pathways
  Glycolysis / Gluconeogenesis; Pentose and glucuronate interconversions; Galactose metabolism; Purine metabolism; Pyrimidine metabolism; Histidine metabolism; Glyoxylate and dicarboxylate metabolism; Vitamin B6 metabolism
